Spermidine biosynthesis in Saccharopolyspora gloriosae

Class: Amine and polyamine biosynthesis. Proteins placed by automatic annotation (unreviewed entries).

Sub-pathway: spermidine from putrescine
Step 1 of 1: spermidine synthase (EC 2.5.1.16). Genes: speE (BJ969_000763, A0A840NC27), speE (BJ969_005326, A0A840NPE8)
  S-adenosyl 3-(methylsulfanyl)propylamine + putrescine = S-methyl-5'-thioadenosine + spermidine + H(+) [RHEA:12721]
